Cholesterol biosynthesis in Eudyptes filholi

Class: Steroid biosynthesis. Proteins placed by automatic annotation (unreviewed entries).

Member: diphosphomevalonate decarboxylase (EC 4.1.1.33). Genes: MVD (FQV13_0001975, A0A8K0BV85)
  (R)-5-diphosphomevalonate + ATP = isopentenyl diphosphate + ADP + CO2 + phosphate [RHEA:23732]
Member: 7-dehydrocholesterol reductase (EC 1.3.1.21). Genes: dhcr7 (FQV13_0004895, A0A8K0BQ76)
  cholesterol + NADP(+) = 7-dehydrocholesterol + NADPH + H(+) [RHEA:23984]
  7-dehydrodesmosterol + NADPH + H(+) = desmosterol + NADP(+) [RHEA:46740]
Member: Delta(14)-sterol reductase (EC 1.3.1.70). Genes: LBR (FQV13_0012308, A0A8K0FJ41)
  4,4-dimethyl-8,14-cholestadien-3beta-ol + NADPH + H(+) = 4,4-dimethyl-5alpha-cholest-8-en-3beta-ol + NADP(+) [RHEA:46812]
  5alpha-cholest-8,14-dien-3beta-ol + NADPH + H(+) = 5alpha-cholest-8-en-3beta-ol + NADP(+) [RHEA:46456]
  4,4-dimethyl-5alpha-cholesta-8,24-dien-3beta-ol + NADP(+) = 4,4-dimethyl-5alpha-cholesta-8,14,24-trien-3beta-ol + NADPH + H(+) [RHEA:18561]
